Organism: Arthrobacter mobilis. Proteins placed by automatic annotation (unreviewed entries).

Other members. Genes: prcA (HGG74_05230, A0A7X6HBB9), pafA (HGG74_05235, A0A7X6HBC7), prcB (HGG74_05225, A0A7X6K3W6), pup (HGG74_05220, A0A7X6K599)

Pathway: proteasomal Pup-dependent pathway (protein degradation) in Arthrobacter mobilis.
